Lipoprotein biosynthesis (diacylglyceryl transfer) in Vitreoscilla filiformis

Class: Protein modification. Proteins placed by automatic annotation (unreviewed entries).

Member: phosphatidylglycerol--prolipoprotein diacylglyceryl transferase (EC 2.5.1.145). Genes: lgt (VITFI_CDS2554, A0A221KH18)
  L-cysteinyl-[prolipoprotein] + a 1,2-diacyl-sn-glycero-3-phospho-(1'-sn-glycerol) = an S-1,2-diacyl-sn-glyceryl-L-cysteinyl-[prolipoprotein] + sn-glycerol 1-phosphate + H(+) [RHEA:56712]
